Organism: Magnolia biondii
Source: MapMan bin assignment (PLAZA 5.0)

Genes assigned to this bin (2):
- MBI13_g33574_MAGBIO
- MBI16_g00821_MAGBIO

MapMan bin: Photosynthesis > photophosphorylation > photosystem II > photosynthetic acclimation > non-photochemical quenching (NPQ) > qE/qZ-type quenching > regulatory protein (DLDG1)
Identifier: 1.1.1.5.3.1.5
Parent bin: Photosynthesis > photophosphorylation > photosystem II > photosynthetic acclimation > non-photochemical quenching (NPQ) > qE/qZ-type quenching
